Propanoate metabolism - Emticicia oligotrophica
KEGG pathway eol00640
Organism: Emticicia oligotrophica (Prokaryotes > Bacteria > Bacteroidota > Emticicia)
Derived from the reference map by orthology, which does not show that the pathway is active here.
Class: Metabolism > Carbohydrate metabolism

Propanoyl-CoA metabolism, propanoyl-CoA => succinyl-CoA (module M00741, partly present)
1) Propanoyl-CoA => (S)-Methylmalonyl-CoA. ATP + Propanoyl-CoA + HCO3- <=> ADP + Orthophosphate + (S)-Methylmalonyl-CoA (R01859, EC 6.4.1.3). Catalysed by propionyl-CoA carboxylase beta subunit: Emtol_0630.
2) (S)-Methylmalonyl-CoA <=> (R)-Methylmalonyl-CoA. (R)-Methylmalonyl-CoA <=> (S)-Methylmalonyl-CoA (R02765, EC 5.1.99.1). Catalysed by methylmalonyl-CoA/ethylmalonyl-CoA epimerase: Emtol_0458.
3) (R)-Methylmalonyl-CoA <=> Succinyl-CoA (R00833, EC 5.4.99.2). Catalysed by methylmalonyl-CoA mutase: Emtol_0827, Emtol_4317.

Further reactions
- Propenoyl-CoA <=> 3-Hydroxypropionyl-CoA. 3-Hydroxypropionyl-CoA <=> Propenoyl-CoA + H2O (R03045, EC 4.2.1.17). Catalysed by 3-hydroxyacyl-CoA dehydrogenase / enoyl-CoA hydratase / 3-hydroxybutyryl-CoA epimerase: Emtol_0742.
- Propanoyl-CoA <=> Propionyladenylate. Propionyladenylate + CoA <=> AMP + Propanoyl-CoA (R00926, EC 6.2.1.1, 6.2.1.17). Catalysed by acetyl-CoA synthetase: Emtol_3808; propionyl-CoA synthetase: Emtol_3806.
- Propionyladenylate <=> Propanoate. ATP + Propanoate <=> Diphosphate + Propionyladenylate (R01354, EC 6.2.1.1, 6.2.1.17). Catalysed by acetyl-CoA synthetase: Emtol_3808; propionyl-CoA synthetase: Emtol_3806.
- Enzyme N6-(dihydrolipoyl)lysine => Enzyme N6-(lipoyl)lysine. Enzyme N6-(dihydrolipoyl)lysine + NAD+ <=> Enzyme N6-(lipoyl)lysine + NADH + H+ (R07618, EC 1.8.1.4). Catalysed by dihydrolipoyl dehydrogenase: Emtol_1014, Emtol_1896.
- Propenoyl-CoA => Propanoyl-CoA. Propanoyl-CoA + NADP+ <=> Propenoyl-CoA + NADPH + H+ (R00919, EC 1.3.1.-). Catalysed by acrylyl-CoA reductase (NADPH): Emtol_2903.
- Acetyl-CoA => Malonyl-CoA. ATP + Acetyl-CoA + HCO3- <=> ADP + Orthophosphate + Malonyl-CoA (R00742, EC 6.4.1.2). Catalysed by acetyl-CoA carboxylase, biotin carboxylase subunit: Emtol_2283; acetyl-CoA carboxylase carboxyl transferase subunit alpha: Emtol_3860; acetyl-CoA carboxylase carboxyl transferase subunit beta: Emtol_1927; acetyl-CoA carboxylase biotin carboxyl carrier protein: Emtol_2284.
- Succinate <=> Succinyl-CoA. ATP + Succinate + CoA <=> ADP + Orthophosphate + Succinyl-CoA (R00405, EC 6.2.1.5). Catalysed by succinyl-CoA synthetase alpha subunit: Emtol_1304; succinyl-CoA synthetase beta subunit: Emtol_3739.
- Glycerone phosphate => Methylglyoxal. Glycerone phosphate <=> Methylglyoxal + Orthophosphate (R01016, EC 4.2.3.3). Catalysed by methylglyoxal synthase: Emtol_0756.
- Methylglyoxal => Hydroxyacetone. Methylglyoxal + NADPH + H+ <=> Hydroxyacetone + NADP+ (R02528, EC 1.1.1.-). Catalysed by NADP-dependent alcohol dehydrogenase: Emtol_1390.

Compounds on the reference map, across all species
Acetyl-CoA; Succinate; Thiamin diphosphate; Malonyl-CoA; Succinyl-CoA; beta-Alanine; Propanoyl-CoA; 2-Oxobutanoate; Glycerone phosphate; Propanoate; (S)-Lactate; 3-Oxopropanoate; (S)-Lactaldehyde; Propanal; Acrylic acid; Methylglyoxal; Propane-1,2-diol; (S)-Methylmalonyl-CoA; Propynoate; Lactoyl-CoA; Propenoyl-CoA; 3-Hydroxypropanoate; (R)-Methylmalonyl-CoA; Methylmalonate; 2-Methylcitrate; beta-Alanyl-CoA; Propanoyl phosphate; (Z)-But-2-ene-1,2,3-tricarboxylate; (2S,3R)-3-Hydroxybutane-1,2,3-tricarboxylate; Hydroxyacetone; 3-Hydroxypropionyl-CoA; Propane-1-ol; Propionyladenylate; 2-Hydroxybutanoic acid; 3-Oxopropionyl-CoA; (S)-Methylmalonate semialdehyde; Enzyme N6-(lipoyl)lysine; Enzyme N6-(dihydrolipoyl)lysine; 2-(alpha-Hydroxypropyl)thiamine diphosphate; Enzyme N6-(S-propyldihydrolipoyl)lysine; 2-Methyl-trans-aconitate

Related pathways
- Glycolysis / Gluconeogenesis; Citrate cycle (TCA cycle); Glycine, serine and threonine metabolism; Cysteine and methionine metabolism; Valine, leucine and isoleucine degradation; beta-Alanine metabolism; Pyruvate metabolism; C5-Branched dibasic acid metabolism; Pantothenate and CoA biosynthesis
